Carbohydrate-active enzymes of one genome, by CAZy family (locus or protein name [GenBank protein]).
Glycoside Hydrolases (GH) in 200 proteins; GlycosylTransferases (GT) in 456 proteins; Polysaccharide Lyases (PL) in 4 proteins; Carbohydrate Esterases (CE) in 4 proteins; Carbohydrate-Binding Modules (CBM) in 98 proteins

GH1
  ACLRTP_LOCUS6903 [CAM4551254.1]
  ACLRTO_LOCUS13102 (fragment) [CAM4612315.1]
  ACLRTO_LOCUS13103 (fragment) [CAM4612324.1]
  ACLRTP_LOCUS14768 (fragment) [CAM4625141.1]
  ACLRTP_LOCUS14769 (fragment) [CAM4625149.1]
  ACLRTO_LOCUS6575 [CAM4549575.1]
GH1+GH1
  ACLRTO_LOCUS6535 [CAM4549212.1]
  ACLRTP_LOCUS615 [CAM4363567.1]
  ACLRTO_LOCUS661 [CAM4370362.1]
  ACLRTP_LOCUS6837 [CAM4550662.1]
GH1+GH1+GH1
  ACLRTP_LOCUS15065 [CAM4628535.1]
  ACLRTO_LOCUS13357 [CAM4615468.1]
GH2
  ACLRTP_LOCUS6339 [CAM4546225.1]
  ACLRTO_LOCUS17112 [CAM4650409.1]
  ACLRTO_LOCUS6137 [CAM4545679.1]
  ACLRTP_LOCUS19252 [CAM4667031.1]
GH3
  ACLRTO_LOCUS17596 [CAM4655088.1]
  ACLRTP_LOCUS19735 [CAM4671575.1]
GH13
  ACLRTO_LOCUS10950 [CAM4592374.1]
  ACLRTP_LOCUS12257 [CAM4602014.1]
  ACLRTO_LOCUS9380 [CAM4577534.1]
  ACLRTO_LOCUS1300 (fragment) [CAM4418808.1]
  ACLRTP_LOCUS12258 [CAM4602023.1]
  ACLRTO_LOCUS5593 [CAM4539100.1]
  ACLRTP_LOCUS5736 [CAM4539110.1]
  ACLRTO_LOCUS10949 [CAM4592365.1]
  ACLRTO_LOCUS1301 (fragment) [CAM4418988.1]
  ACLRTP_LOCUS10380 [CAM4584616.1]
GH13+GH133
  ACLRTP_LOCUS12282 [CAM4602239.1]
  ACLRTO_LOCUS10971 [CAM4592562.1]
GH18
  ACLRTP_LOCUS20819 (fragment) [CAM4681668.1]
  ACLRTP_LOCUS20817 [CAM4681650.1]
  ACLRTP_LOCUS20812 (fragment) [CAM4681605.1]
  ACLRTO_LOCUS18608 (fragment) [CAM4664179.1]
  ACLRTO_LOCUS11047 [CAM4593243.1]
  ACLRTP_LOCUS12369 [CAM4602947.1]
  ACLRTP_LOCUS20811 [CAM4681596.1]
  ACLRTO_LOCUS18609 (fragment) [CAM4664188.1]
  ACLRTO_LOCUS18607 [CAM4664169.1]
  ACLRTO_LOCUS18613 [CAM4664224.1]
GH18+CBM14
  ACLRTP_LOCUS20810 [CAM4681587.1]
  ACLRTO_LOCUS18611 [CAM4664206.1]
  ACLRTO_LOCUS18614 (fragment) [CAM4664233.1]
  ACLRTP_LOCUS20818 (fragment) [CAM4681659.1]
  ACLRTP_LOCUS20813 (fragment) [CAM4681614.1]
  ACLRTO_LOCUS18610 (fragment) [CAM4664197.1]
  ACLRTO_LOCUS18606 [CAM4664160.1]
  ACLRTP_LOCUS20815 [CAM4681632.1]
GH20
  ACLRTP_LOCUS7673 [CAM4558958.1]
  ACLRTO_LOCUS12269 [CAM4605390.1]
  ACLRTO_LOCUS7175 [CAM4556187.1]
  ACLRTP_LOCUS13815 [CAM4617114.1]
  ACLRTP_LOCUS17356 (fragment) [CAM4649837.1]
  ACLRTO_LOCUS12724 [CAM4609020.1]
  ACLRTO_LOCUS15349 (fragment) [CAM4633928.1]
  ACLRTP_LOCUS14341 [CAM4621356.1]
GH22
  ACLRTP_LOCUS21888 (fragment) [CAM4691217.1]
  ACLRTP_LOCUS18632 [CAM4661428.1]
  ACLRTP_LOCUS21846 [CAM4690840.1]
  ACLRTP_LOCUS23366 [CAM4703421.1]
  ACLRTP_LOCUS21009 [CAM4683129.1]
  ACLRTP_LOCUS2515 [CAM4471899.1]
  ACLRTO_LOCUS19529 (fragment) [CAM4673489.1]
  ACLRTO_LOCUS20870 [CAM4685836.1]
  ACLRTP_LOCUS21848 [CAM4690856.1]
  ACLRTO_LOCUS2372 (fragment) [CAM4471276.1]
  ACLRTO_LOCUS17256 [CAM4651930.1]
  ACLRTP_LOCUS4353 [CAM4521711.1]
  ACLRTP_LOCUS2516 (fragment) [CAM4471939.1]
  ACLRTO_LOCUS16544 [CAM4645089.1]
  ACLRTO_LOCUS18803 [CAM4665840.1]
  ACLRTO_LOCUS4204 [CAM4521525.1]
  ACLRTP_LOCUS19398 [CAM4668563.1]
  ACLRTO_LOCUS2371 [CAM4471233.1]
GH23
  ACLRTO_LOCUS957 (fragment) [CAM4394341.1]
  ACLRTP_LOCUS1036 [CAM4393600.1]
  ACLRTP_LOCUS1035 (fragment) [CAM4393526.1]
  ACLRTO_LOCUS958 [CAM4394391.1]
GH27
  ACLRTO_LOCUS11934 [CAM4601543.1]
  ACLRTO_LOCUS2156 [CAM4462428.1]
  ACLRTO_LOCUS12538 [CAM4607572.1]
  ACLRTP_LOCUS14111 [CAM4619436.1]
  ACLRTP_LOCUS13413 [CAM4612680.1]
  ACLRTP_LOCUS2297 [CAM4462764.1]
GH29
  ACLRTP_LOCUS5284 [CAM4534755.1]
  ACLRTO_LOCUS5147 [CAM4534803.1]
  ACLRTP_LOCUS19836 [CAM4672452.1]
  ACLRTO_LOCUS17697 [CAM4655972.1]
GH30
  ACLRTO_LOCUS19627 [CAM4674567.1]
  ACLRTO_LOCUS19626 [CAM4674558.1]
  ACLRTP_LOCUS22022 [CAM4692614.1]
  ACLRTP_LOCUS22023 [CAM4692622.1]
GH31
  ACLRTP_LOCUS17095 [CAM4647603.1]
  ACLRTO_LOCUS8228 [CAM4566359.1]
  ACLRTO_LOCUS2536 [CAM4477322.1]
  ACLRTP_LOCUS13973 [CAM4618440.1]
  ACLRTP_LOCUS9004 [CAM4571511.1]
  ACLRTP_LOCUS10521 [CAM4585723.1]
  ACLRTO_LOCUS12411 [CAM4606551.1]
  ACLRTO_LOCUS9511 [CAM4578691.1]
  ACLRTP_LOCUS2677 [CAM4477867.1]
  ACLRTO_LOCUS6905 [CAM4554135.1]
  ACLRTO_LOCUS6906 [CAM4554142.1]
  ACLRTP_LOCUS7319 [CAM4556060.1]
  ACLRTO_LOCUS8617 [CAM4569495.1]
  ACLRTP_LOCUS9472 [CAM4575524.1]
  ACLRTP_LOCUS7320 [CAM4556068.1]
  ACLRTO_LOCUS15110 [CAM4631878.1]
GH31+GH31+GH31
  ACLRTO_LOCUS11520 [CAM4598126.1]
  ACLRTP_LOCUS12932 [CAM4608520.1]
GH33
  ACLRTP_LOCUS13251 [CAM4611306.1]
  ACLRTO_LOCUS424 (fragment) [CAM4354142.1]
  ACLRTP_LOCUS373 (fragment) [CAM4339151.1]
  ACLRTP_LOCUS18044 [CAM4655652.1]
  ACLRTP_LOCUS13167 [CAM4610548.1]
  ACLRTO_LOCUS11725 [CAM4599867.1]
  ACLRTO_LOCUS11794 [CAM4600420.1]
  ACLRTO_LOCUS16025 [CAM4639590.1]
  ACLRTP_LOCUS372 (fragment) [CAM4339096.1]
  ACLRTP_LOCUS375 [CAM4339254.1]
  ACLRTO_LOCUS423 (fragment) [CAM4354101.1]
  ACLRTO_LOCUS425 [CAM4354202.1]
GH35
  ACLRTO_LOCUS18874 [CAM4666655.1]
  ACLRTO_LOCUS13213 [CAM4614132.1]
  ACLRTP_LOCUS21078 [CAM4683966.1]
  ACLRTO_LOCUS3825 [CAM4515273.1]
  ACLRTP_LOCUS3982 [CAM4515623.1]
  ACLRTP_LOCUS14894 [CAM4627123.1]
GH37
  ACLRTO_LOCUS19008 [CAM4667830.1]
  ACLRTP_LOCUS21208 [CAM4685123.1]
GH38
  ACLRTO_LOCUS7276 [CAM4556904.1]
  ACLRTO_LOCUS18378 [CAM4661820.1]
  ACLRTP_LOCUS14440 [CAM4622250.1]
  ACLRTO_LOCUS12819 [CAM4609855.1]
  ACLRTP_LOCUS14839 [CAM4625752.1]
  ACLRTP_LOCUS7819 [CAM4560271.1]
  ACLRTO_LOCUS6633 [CAM4550096.1]
  ACLRTO_LOCUS13161 [CAM4612843.1]
  ACLRTP_LOCUS6976 [CAM4551914.1]
  ACLRTP_LOCUS20587 [CAM4679189.1]
GH39
  ACLRTP_LOCUS8249 [CAM4563859.1]
  ACLRTO_LOCUS7632 [CAM4560046.1]
GH47
  ACLRTP_LOCUS18768 [CAM4662656.1]
  ACLRTO_LOCUS16652 [CAM4646043.1]
  ACLRTO_LOCUS14647 [CAM4627472.1]
  ACLRTO_LOCUS5038 [CAM4533710.1]
  ACLRTP_LOCUS16588 [CAM4642657.1]
  ACLRTO_LOCUS10883 [CAM4591767.1]
  ACLRTP_LOCUS19857 [CAM4672642.1]
  ACLRTP_LOCUS1666 [CAM4432608.1]
  ACLRTO_LOCUS9216 [CAM4576127.1]
  ACLRTP_LOCUS12164 [CAM4601223.1]
  ACLRTO_LOCUS1523 [CAM4431333.1]
  ACLRTP_LOCUS5176 [CAM4533678.1]
  ACLRTP_LOCUS10203 [CAM4583163.1]
  ACLRTO_LOCUS16625 [CAM4645820.1]
  ACLRTP_LOCUS18734 [CAM4662349.1]
  ACLRTO_LOCUS17718 [CAM4656159.1]
GH56
  ACLRTP_LOCUS10677 [CAM4587033.1]
  ACLRTP_LOCUS2636 [CAM4476331.1]
  ACLRTP_LOCUS10679 [CAM4587051.1]
  ACLRTP_LOCUS10633 [CAM4586637.1]
  ACLRTO_LOCUS9613 [CAM4579505.1]
  ACLRTO_LOCUS2493 [CAM4475729.1]
  ACLRTO_LOCUS9653 [CAM4579827.1]
  ACLRTP_LOCUS2634 [CAM4476262.1]
  ACLRTP_LOCUS10676 [CAM4587024.1]
  ACLRTP_LOCUS2635 [CAM4476306.1]
  ACLRTO_LOCUS2495 [CAM4475812.1]
  ACLRTO_LOCUS2494 [CAM4475772.1]
  ACLRTO_LOCUS9655 [CAM4579845.1]
  ACLRTO_LOCUS9652 [CAM4579818.1]
GH59
  ACLRTO_LOCUS8835 [CAM4571360.1]
  ACLRTP_LOCUS9731 [CAM4577747.1]
GH63
  ACLRTO_LOCUS6811 [CAM4551700.1]
  ACLRTP_LOCUS7212 [CAM4553736.1]
GH65
  ACLRTP_LOCUS8988 [CAM4571367.1]
  ACLRTO_LOCUS8214 [CAM4566233.1]
GH79
  ACLRTP_LOCUS6253 [CAM4545504.1]
  ACLRTO_LOCUS10276 [CAM4584981.1]
  ACLRTO_LOCUS6065 [CAM4545132.1]
  ACLRTP_LOCUS11424 [CAM4593709.1]
GH84
  ACLRTP_LOCUS11385 [CAM4593356.1]
  ACLRTO_LOCUS10240 [CAM4584693.1]
GH85
  ACLRTO_LOCUS15102 [CAM4631806.1]
  ACLRTP_LOCUS17085 [CAM4647513.1]
GH89
  ACLRTO_LOCUS21159 [CAM4688419.1]
  ACLRTP_LOCUS23661 [CAM4705578.1]
GH99
  ACLRTO_LOCUS4925 [CAM4532611.1]
  ACLRTO_LOCUS17575 [CAM4654919.1]
  ACLRTP_LOCUS5060 [CAM4532555.1]
  ACLRTP_LOCUS19713 [CAM4671400.1]
GH116
  ACLRTO_LOCUS6845 [CAM4553677.1]
  ACLRTP_LOCUS7247 [CAM4555485.1]
GHnc
  ACLRTO_LOCUS8267 [CAM4566692.1]
  ACLRTP_LOCUS9049 [CAM4571917.1]
GT1
  ACLRTO_LOCUS10982 (fragment) [CAM4592659.1]
  ACLRTO_LOCUS6192 [CAM4546148.1]
  ACLRTO_LOCUS5958 [CAM4544160.1]
  ACLRTO_LOCUS12062 [CAM4602655.1]
  ACLRTP_LOCUS6400 [CAM4546774.1]
  ACLRTO_LOCUS5960 (fragment) [CAM4544178.1]
  ACLRTP_LOCUS13575 [CAM4614003.1]
  ACLRTO_LOCUS5961 (fragment) [CAM4544187.1]
  ACLRTP_LOCUS12293 (fragment) [CAM4602337.1]
  ACLRTP_LOCUS10795 [CAM4588099.1]
  ACLRTP_LOCUS6143 [CAM4544594.1]
  ACLRTP_LOCUS6144 (fragment) [CAM4544604.1]
  ACLRTO_LOCUS9748 [CAM4580659.1]
  ACLRTO_LOCUS13746 [CAM4618684.1]
  ACLRTP_LOCUS15547 [CAM4632516.1]
  ACLRTO_LOCUS5959 (fragment) [CAM4544169.1]
GT1+GT1+GT1
  ACLRTP_LOCUS15548 (fragment) [CAM4632525.1]
GT1+GT1+GT1+GT1
  ACLRTO_LOCUS13748 (fragment) [CAM4618698.1]
GT2
  ACLRTP_LOCUS3157 [CAM4496244.1]
  ACLRTO_LOCUS14232 [CAM4623518.1]
  ACLRTP_LOCUS22595 [CAM4696863.1]
  ACLRTP_LOCUS16452 [CAM4641409.1]
  ACLRTO_LOCUS20157 (fragment) [CAM4679070.1]
  ACLRTP_LOCUS17368 [CAM4649946.1]
  ACLRTP_LOCUS630 [CAM4364385.1]
  ACLRTO_LOCUS20156 [CAM4679061.1]
  ACLRTO_LOCUS677 [CAM4371555.1]
  ACLRTP_LOCUS22603 [CAM4696927.1]
  ACLRTP_LOCUS16130 [CAM4638328.1]
  ACLRTO_LOCUS3012 [CAM4496132.1]
  ACLRTO_LOCUS15361 [CAM4634024.1]
  ACLRTO_LOCUS14522 [CAM4626405.1]
  ACLRTO_LOCUS20166 [CAM4679151.1]
GT3
  ACLRTP_LOCUS1959 [CAM4447064.1]
  ACLRTO_LOCUS1826 [CAM4446891.1]
  ACLRTP_LOCUS21782 [CAM4690265.1]
GT4
  ACLRTP_LOCUS15089 [CAM4628703.1]
  ACLRTP_LOCUS1167 [CAM4402449.1]
  ACLRTO_LOCUS13373 [CAM4615612.1]
  ACLRTO_LOCUS16397 (fragment) [CAM4643433.1]
  ACLRTO_LOCUS3683 [CAM4512525.1]
  ACLRTP_LOCUS18466 [CAM4659729.1]
  ACLRTO_LOCUS1059 [CAM4402263.1]
  ACLRTP_LOCUS655 [CAM4365963.1]
  ACLRTO_LOCUS702 [CAM4373416.1]
  ACLRTP_LOCUS3830 [CAM4512740.1]
GT6
  ACLRTP_LOCUS18896 [CAM4663716.1]
  ACLRTO_LOCUS17273 (fragment) [CAM4652073.1]
  ACLRTO_LOCUS16770 [CAM4646978.1]
GT7
  ACLRTO_LOCUS20070 [CAM4678322.1]
  ACLRTO_LOCUS19946 [CAM4677268.1]
  ACLRTP_LOCUS1619 [CAM4430071.1]
  ACLRTP_LOCUS2038 [CAM4450829.1]
  ACLRTO_LOCUS11302 [CAM4595183.1]
  ACLRTO_LOCUS9836 [CAM4581297.1]
  ACLRTP_LOCUS8335 [CAM4564637.1]
  ACLRTP_LOCUS8993 [CAM4571412.1]
  ACLRTP_LOCUS16467 [CAM4641527.1]
  ACLRTP_LOCUS22505 [CAM4696142.1]
  ACLRTO_LOCUS5971 [CAM4544277.1]
  ACLRTO_LOCUS1903 [CAM4450732.1]
  ACLRTP_LOCUS6154 [CAM4544699.1]
  ACLRTP_LOCUS1618 [CAM4430028.1]
  ACLRTO_LOCUS10308 [CAM4586596.1]
  ACLRTP_LOCUS10904 [CAM4589080.1]
  ACLRTO_LOCUS3313 [CAM4504272.1]
  ACLRTP_LOCUS3458 [CAM4504397.1]
  ACLRTP_LOCUS22386 [CAM4695234.1]
  ACLRTO_LOCUS7686 [CAM4560532.1]
  ACLRTP_LOCUS11456 [CAM4595429.1]
  ACLRTO_LOCUS1474 [CAM4428710.1]
  ACLRTO_LOCUS1475 [CAM4428747.1]
  ACLRTP_LOCUS12663 [CAM4605328.1]
  ACLRTO_LOCUS8219 [CAM4566278.1]
  ACLRTO_LOCUS14536 [CAM4626517.1]
GT8
  ACLRTP_LOCUS10617 [CAM4586490.1]
  ACLRTP_LOCUS2576 [CAM4474122.1]
  ACLRTO_LOCUS1988 [CAM4454823.1]
  ACLRTP_LOCUS2125 [CAM4455086.1]
  ACLRTO_LOCUS11598 [CAM4598793.1]
  ACLRTP_LOCUS10183 [CAM4582983.1]
  ACLRTO_LOCUS2436 [CAM4473622.1]
  ACLRTO_LOCUS9601 [CAM4579409.1]
  ACLRTP_LOCUS13015 [CAM4609195.1]
  ACLRTO_LOCUS9198 [CAM4575964.1]
  ACLRTO_LOCUS1011 [CAM4398982.1]
  ACLRTO_LOCUS11337 [CAM4596633.1]
  ACLRTP_LOCUS1101 [CAM4397286.1]
  ACLRTP_LOCUS12705 [CAM4606690.1]
GT8+GT49
  ACLRTO_LOCUS2022 [CAM4456373.1]
  ACLRTP_LOCUS2161 [CAM4456731.1]
  ACLRTP_LOCUS9358 [CAM4574569.1]
  ACLRTO_LOCUS8514 [CAM4568628.1]
GT10
  ACLRTP_LOCUS8290 [CAM4564229.1]
  ACLRTO_LOCUS530 [CAM4360276.1]
  ACLRTO_LOCUS9719 [CAM4580420.1]
  ACLRTP_LOCUS18722 [CAM4662241.1]
  ACLRTO_LOCUS7658 [CAM4560281.1]
  ACLRTO_LOCUS16615 [CAM4645731.1]
  ACLRTO_LOCUS4926 [CAM4532620.1]
  ACLRTP_LOCUS5061 [CAM4532564.1]
  ACLRTP_LOCUS22877 [CAM4699167.1]
  ACLRTP_LOCUS479 [CAM4353254.1]
  ACLRTP_LOCUS10760 [CAM4587785.1]
  ACLRTO_LOCUS20379 [CAM4681336.1]
GT11
  ACLRTP_LOCUS21740 [CAM4689885.1]
  ACLRTO_LOCUS19507 [CAM4673307.1]
  ACLRTP_LOCUS21741 [CAM4689894.1]
  ACLRTP_LOCUS21766 [CAM4690120.1]
  ACLRTO_LOCUS19483 [CAM4673100.1]
  ACLRTO_LOCUS19495 [CAM4673206.1]
  ACLRTP_LOCUS21752 [CAM4689993.1]
  ACLRTO_LOCUS19482 [CAM4673091.1]
GT12
  ACLRTO_LOCUS21004 [CAM4687012.1]
  ACLRTP_LOCUS20126 [CAM4675160.1]
  ACLRTO_LOCUS21003 [CAM4687003.1]
  ACLRTP_LOCUS23507 [CAM4704517.1]
  ACLRTO_LOCUS21005 [CAM4687021.1]
  ACLRTP_LOCUS23504 [CAM4704496.1]
  ACLRTP_LOCUS23505 [CAM4704503.1]
  ACLRTO_LOCUS17986 [CAM4658717.1]
  ACLRTP_LOCUS23506 [CAM4704510.1]
GT13
  ACLRTP_LOCUS12610 [CAM4604813.1]
  ACLRTO_LOCUS11254 [CAM4594846.1]
  ACLRTP_LOCUS17857 [CAM4654152.1]
  ACLRTO_LOCUS15845 [CAM4638155.1]
GT14
  ACLRTO_LOCUS3524 [CAM4509137.1]
  ACLRTP_LOCUS14081 (fragment) [CAM4619192.1]
  ACLRTP_LOCUS3669 [CAM4509358.1]
  ACLRTO_LOCUS7410 [CAM4558046.1]
  ACLRTP_LOCUS7667 [CAM4558904.1]
  ACLRTO_LOCUS3525 (fragment) [CAM4509156.1]
  ACLRTP_LOCUS3670 [CAM4509380.1]
  ACLRTP_LOCUS14513 [CAM4622910.1]
  ACLRTO_LOCUS12882 [CAM4610419.1]
  ACLRTO_LOCUS14500 [CAM4626245.1]
  ACLRTO_LOCUS12511 [CAM4607356.1]
  ACLRTP_LOCUS17253 [CAM4648907.1]
  ACLRTO_LOCUS7171 [CAM4556164.1]
  ACLRTP_LOCUS7979 [CAM4561562.1]
  ACLRTP_LOCUS16426 [CAM4641178.1]
  ACLRTO_LOCUS15251 [CAM4633086.1]
GT16
  ACLRTO_LOCUS9092 [CAM4573661.1]
  ACLRTP_LOCUS10036 [CAM4580338.1]
GT17
  ACLRTP_LOCUS2254 [CAM4460946.1]
  ACLRTO_LOCUS2111 [CAM4460521.1]
GT18
  ACLRTP_LOCUS17344 [CAM4649731.1]
  ACLRTP_LOCUS15056 [CAM4628472.1]
  ACLRTO_LOCUS13347 [CAM4615378.1]
  ACLRTO_LOCUS15339 [CAM4633848.1]
GT21
  ACLRTO_LOCUS7564 [CAM4559433.1]
  ACLRTP_LOCUS8165 [CAM4563103.1]
GT22
  ACLRTO_LOCUS2523 [CAM4476900.1]
  ACLRTO_LOCUS12928 [CAM4610833.1]
  ACLRTP_LOCUS21133 [CAM4684463.1]
  ACLRTO_LOCUS11327 (fragment) [CAM4596543.1]
  ACLRTP_LOCUS14569 [CAM4623416.1]
  ACLRTP_LOCUS12696 [CAM4606610.1]
  ACLRTP_LOCUS2664 [CAM4477379.1]
  ACLRTO_LOCUS18931 [CAM4667164.1]
GT23
  ACLRTO_LOCUS8548 [CAM4568904.1]
  ACLRTP_LOCUS9395 [CAM4574864.1]
GT24
  ACLRTP_LOCUS13150 [CAM4610395.1]
  ACLRTO_LOCUS11709 [CAM4599739.1]
  ACLRTO_LOCUS832 [CAM4384440.1]
  ACLRTP_LOCUS862 [CAM4381892.1]
GT25
  ACLRTP_LOCUS18812 [CAM4663012.1]
  ACLRTO_LOCUS16690 [CAM4646349.1]
  ACLRTP_LOCUS12159 [CAM4601183.1]
  ACLRTP_LOCUS20681 [CAM4680031.1]
  ACLRTO_LOCUS10880 [CAM4591740.1]
  ACLRTO_LOCUS18474 [CAM4662687.1]
GT27
  ACLRTO_LOCUS13404 [CAM4615862.1]
  ACLRTO_LOCUS1726 [CAM4442039.1]
  ACLRTP_LOCUS15137 [CAM4629063.1]
GT27+CBM13
  ACLRTO_LOCUS13440 [CAM4616153.1]
  ACLRTO_LOCUS3958 [CAM4517343.1]
  ACLRTO_LOCUS5287 [CAM4536199.1]
  ACLRTO_LOCUS3658 [CAM4512002.1]
  ACLRTP_LOCUS15178 [CAM4629397.1]
  ACLRTP_LOCUS2435 [CAM4468665.1]
  ACLRTP_LOCUS1865 [CAM4442538.1]
  ACLRTP_LOCUS6642 [CAM4548910.1]
  ACLRTP_LOCUS20152 [CAM4675393.1]
  ACLRTO_LOCUS13398 [CAM4615814.1]
  ACLRTO_LOCUS4262 [CAM4522459.1]
  ACLRTP_LOCUS6644 [CAM4548928.1]
  ACLRTO_LOCUS10384 [CAM4587274.1]
  ACLRTP_LOCUS3806 [CAM4512221.1]
  ACLRTO_LOCUS16382 [CAM4643313.1]
  ACLRTP_LOCUS18448 [CAM4659603.1]
  ACLRTO_LOCUS3712 [CAM4513150.1]
  ACLRTP_LOCUS3858 [CAM4513318.1]
  ACLRTP_LOCUS15125 [CAM4628967.1]
  ACLRTP_LOCUS4110 [CAM4517596.1]
  ACLRTP_LOCUS9418 [CAM4575048.1]
  ACLRTO_LOCUS2300 [CAM4468415.1]
  ACLRTO_LOCUS5470 [CAM4537994.1]
  ACLRTO_LOCUS8570 [CAM4569081.1]
  ACLRTO_LOCUS18012 [CAM4658934.1]
  ACLRTP_LOCUS5596 [CAM4537856.1]
  ACLRTO_LOCUS6375 [CAM4547786.1]
  ACLRTP_LOCUS11537 [CAM4596077.1]
  ACLRTP_LOCUS4415 [CAM4522796.1]
  ACLRTP_LOCUS5418 [CAM4536096.1]
  ACLRTO_LOCUS6376 [CAM4547795.1]
GT27+CBMnc
  ACLRTO_LOCUS17127 [CAM4650545.1]
  ACLRTP_LOCUS9176 [CAM4573062.1]
  ACLRTP_LOCUS19267 [CAM4667161.1]
  ACLRTO_LOCUS8374 [CAM4567551.1]
GT29
  ACLRTP_LOCUS17335 [CAM4649650.1]
  ACLRTP_LOCUS24015 (fragment) [CAM4708547.1]
  ACLRTO_LOCUS7262 [CAM4556796.1]
  ACLRTP_LOCUS18787 [CAM4662813.1]
  ACLRTO_LOCUS16680 [CAM4646268.1]
  ACLRTO_LOCUS21211 (fragment) [CAM4689088.1]
  ACLRTO_LOCUS21430 [CAM4691059.1]
  ACLRTO_LOCUS6977 [CAM4554692.1]
  ACLRTP_LOCUS12668 [CAM4605374.1]
  ACLRTO_LOCUS15122 [CAM4631986.1]
  ACLRTP_LOCUS12404 [CAM4603260.1]
  ACLRTO_LOCUS6941 [CAM4554403.1]
  ACLRTP_LOCUS3104 [CAM4494696.1]
  ACLRTP_LOCUS1565 [CAM4427195.1]
  ACLRTO_LOCUS4141 [CAM4520449.1]
  ACLRTP_LOCUS13121 [CAM4610133.1]
  ACLRTP_LOCUS23717 (fragment) [CAM4706199.1]
  ACLRTO_LOCUS16679 [CAM4646260.1]
  ACLRTO_LOCUS11074 [CAM4593512.1]
  ACLRTO_LOCUS6694 [CAM4550648.1]
  ACLRTO_LOCUS13045 [CAM4611812.1]
  ACLRTO_LOCUS2958 [CAM4494561.1]
  ACLRTP_LOCUS15725 [CAM4634843.1]
  ACLRTP_LOCUS14703 [CAM4624569.1]
  ACLRTO_LOCUS13876 [CAM4620306.1]
  ACLRTO_LOCUS14676 [CAM4627742.1]
  ACLRTP_LOCUS7372 [CAM4556435.1]
  ACLRTP_LOCUS18802 [CAM4662933.1]
  ACLRTO_LOCUS21431 (fragment) [CAM4691068.1]
  ACLRTP_LOCUS17107 [CAM4647706.1]
  ACLRTP_LOCUS24014 [CAM4708539.1]
  ACLRTP_LOCUS7428 [CAM4556828.1]
  ACLRTP_LOCUS17336 [CAM4649659.1]
  ACLRTO_LOCUS18845 [CAM4666425.1]
  ACLRTP_LOCUS4287 [CAM4520579.1]
  ACLRTP_LOCUS7792 [CAM4560029.1]
  ACLRTP_LOCUS982 (fragment) [CAM4389277.1]
  ACLRTO_LOCUS917 [CAM4390894.1]
  ACLRTO_LOCUS11075 [CAM4593521.1]
  ACLRTO_LOCUS11307 [CAM4595219.1]
  ACLRTP_LOCUS12403 [CAM4603252.1]
  ACLRTO_LOCUS15331 [CAM4633785.1]
  ACLRTP_LOCUS1967 [CAM4447446.1]
  ACLRTO_LOCUS11689 [CAM4599579.1]
  ACLRTP_LOCUS7061 [CAM4552597.1]
  ACLRTO_LOCUS16666 [CAM4646155.1]
  ACLRTO_LOCUS1834 [CAM4447362.1]
  ACLRTP_LOCUS16620 [CAM4642946.1]
  ACLRTP_LOCUS18801 [CAM4662925.1]
  ACLRTO_LOCUS1422 [CAM4425649.1]
  ACLRTO_LOCUS15332 [CAM4633793.1]
  ACLRTP_LOCUS21049 [CAM4683708.1]
GT31
  ACLRTP_LOCUS1341 [CAM4413341.1]
  ACLRTO_LOCUS18423 [CAM4662229.1]
  ACLRTP_LOCUS7265 [CAM4555629.1]
  ACLRTO_LOCUS4065 (fragment) [CAM4519146.1]
  ACLRTO_LOCUS5316 [CAM4536483.1]
  ACLRTO_LOCUS17462 [CAM4653739.1]
  ACLRTP_LOCUS20129 [CAM4675188.1]
  ACLRTO_LOCUS21297 (fragment) [CAM4689865.1]
  ACLRTP_LOCUS19597 [CAM4670231.1]
  ACLRTO_LOCUS6862 [CAM4553822.1]
  ACLRTO_LOCUS17988 [CAM4658735.1]
  ACLRTO_LOCUS5702 [CAM4540098.1]
  ACLRTP_LOCUS18532 [CAM4660243.1]
  ACLRTO_LOCUS16104 [CAM4640281.1]
  ACLRTO_LOCUS11397 [CAM4597123.1]
  ACLRTP_LOCUS15184 [CAM4629449.1]
  ACLRTO_LOCUS2057 [CAM4458048.1]
  ACLRTP_LOCUS12776 [CAM4607262.1]
  ACLRTP_LOCUS4206 (fragment) [CAM4519211.1]
  ACLRTP_LOCUS2200 [CAM4458465.1]
  ACLRTP_LOCUS5446 [CAM4536374.1]
  ACLRTO_LOCUS13974 [CAM4621190.1]
  ACLRTP_LOCUS12938 [CAM4608568.1]
  ACLRTP_LOCUS12201 [CAM4601520.1]
  ACLRTO_LOCUS19092 [CAM4669876.1]
  ACLRTP_LOCUS20128 [CAM4675179.1]
  ACLRTP_LOCUS12848 [CAM4607829.1]
  ACLRTO_LOCUS1200 [CAM4412295.1]
  ACLRTO_LOCUS9378 [CAM4577518.1]
  ACLRTP_LOCUS15836 [CAM4635776.1]
  ACLRTP_LOCUS13617 [CAM4614382.1]
  ACLRTO_LOCUS10907 [CAM4591984.1]
  ACLRTP_LOCUS18122 [CAM4656357.1]
  ACLRTP_LOCUS5888 [CAM4540471.1]
  ACLRTO_LOCUS20516 [CAM4682436.1]
  ACLRTO_LOCUS13446 [CAM4616202.1]
  ACLRTP_LOCUS12208 (fragment) [CAM4601576.1]
  ACLRTO_LOCUS652 (fragment) [CAM4369726.1]
  ACLRTO_LOCUS11525 [CAM4598169.1]
  ACLRTO_LOCUS12393 [CAM4606408.1]
  ACLRTO_LOCUS16457 [CAM4643967.1]
  ACLRTP_LOCUS606 (fragment) [CAM4362874.1]
  ACLRTO_LOCUS15057 [CAM4631400.1]
  ACLRTO_LOCUS17989 [CAM4658744.1]
  ACLRTP_LOCUS20631 [CAM4679585.1]
  ACLRTO_LOCUS12092 [CAM4602895.1]
  ACLRTP_LOCUS23807 (fragment) [CAM4706896.1]
  ACLRTP_LOCUS21291 [CAM4685988.1]
  ACLRTP_LOCUS10378 [CAM4584600.1]
  ACLRTP_LOCUS17039 [CAM4647068.1]
  ACLRTP_LOCUS13953 [CAM4618300.1]
  ACLRTP_LOCUS23013 [CAM4700220.1]
  ACLRTO_LOCUS11456 [CAM4597597.1]
GT31+GT7
  ACLRTO_LOCUS4472 [CAM4525699.1]
  ACLRTP_LOCUS14733 [CAM4624840.1]
  ACLRTP_LOCUS7893 [CAM4560884.1]
  ACLRTP_LOCUS4618 [CAM4525815.1]
  ACLRTO_LOCUS13192 [CAM4613944.1]
  ACLRTO_LOCUS13069 [CAM4612017.1]
  ACLRTP_LOCUS14872 [CAM4626925.1]
  ACLRTO_LOCUS7335 [CAM4557377.1]
GT32
  ACLRTO_LOCUS1800 [CAM4445687.1]
  ACLRTP_LOCUS1937 [CAM4446019.1]
  ACLRTO_LOCUS11768 (fragment) [CAM4600212.1]
  ACLRTO_LOCUS11769 [CAM4600220.1]
  ACLRTP_LOCUS13217 [CAM4611000.1]
  ACLRTP_LOCUS13219 [CAM4611018.1]
GT33
  ACLRTO_LOCUS12570 [CAM4607818.1]
  ACLRTP_LOCUS14156 [CAM4619785.1]
GT35
  ACLRTO_LOCUS9075 [CAM4573522.1]
  ACLRTO_LOCUS9468 [CAM4578319.1]
  ACLRTP_LOCUS10476 [CAM4585391.1]
  ACLRTO_LOCUS5825 [CAM4541160.1]
  ACLRTP_LOCUS10018 [CAM4580183.1]
  ACLRTP_LOCUS6025 [CAM4541688.1]
GT41
  ACLRTO_LOCUS12219 [CAM4603880.1]
  ACLRTP_LOCUS13760 [CAM4615586.1]
GT43
  ACLRTP_LOCUS10520 [CAM4585716.1]
  ACLRTO_LOCUS9510 [CAM4578683.1]
  ACLRTO_LOCUS1473 [CAM4428673.1]
  ACLRTP_LOCUS4978 (fragment) [CAM4531872.1]
  ACLRTO_LOCUS4841 [CAM4531908.1]
  ACLRTP_LOCUS1617 (fragment) [CAM4430006.1]
  ACLRTO_LOCUS18875 [CAM4666664.1]
  ACLRTP_LOCUS1616 (fragment) [CAM4429974.1]
  ACLRTP_LOCUS21079 [CAM4683975.1]
GT47
  ACLRTP_LOCUS4669 (fragment) [CAM4528824.1]
GT47+GT64
  ACLRTP_LOCUS4670 (fragment) [CAM4528835.1]
  ACLRTO_LOCUS17726 [CAM4656229.1]
  ACLRTO_LOCUS4590 [CAM4529490.1]
  ACLRTO_LOCUS8496 [CAM4568483.1]
  ACLRTO_LOCUS4524 [CAM4528789.1]
  ACLRTO_LOCUS3026 [CAM4496540.1]
  ACLRTP_LOCUS9333 [CAM4574327.1]
  ACLRTP_LOCUS3173 [CAM4496676.1]
  ACLRTP_LOCUS19865 [CAM4672714.1]
  ACLRTP_LOCUS4728 [CAM4529447.1]
GT49
  ACLRTP_LOCUS10344 [CAM4584328.1]
  ACLRTO_LOCUS9344 [CAM4577275.1]
GT50
  ACLRTP_LOCUS5462 [CAM4536535.1]
  ACLRTO_LOCUS5332 [CAM4536642.1]
GT54+CBM94
  ACLRTP_LOCUS20929 [CAM4682522.1]
  ACLRTO_LOCUS964 [CAM4394828.1]
  ACLRTP_LOCUS6507 [CAM4547726.1]
  ACLRTO_LOCUS18726 [CAM4665207.1]
  ACLRTP_LOCUS2447 [CAM4469141.1]
  ACLRTO_LOCUS2308 [CAM4468726.1]
  ACLRTP_LOCUS9184 [CAM4573134.1]
  ACLRTP_LOCUS1044 [CAM4393898.1]
  ACLRTO_LOCUS8382 [CAM4567615.1]
  ACLRTO_LOCUS10431 [CAM4587699.1]
  ACLRTP_LOCUS11589 [CAM4596495.1]
  ACLRTO_LOCUS6267 [CAM4546826.1]
GT57
  ACLRTP_LOCUS12468 (fragment) [CAM4603771.1]
  ACLRTO_LOCUS472 [CAM4356700.1]
  ACLRTP_LOCUS12469 (fragment) [CAM4603779.1]
  ACLRTP_LOCUS421 [CAM4346808.1]
  ACLRTO_LOCUS11126 (fragment) [CAM4593954.1]
GT58
  ACLRTO_LOCUS11434 [CAM4597420.1]
  ACLRTP_LOCUS12818 [CAM4607600.1]
GT59
  ACLRTP_LOCUS2675 [CAM4477792.1]
  ACLRTO_LOCUS2534 [CAM4477249.1]
GT61
  ACLRTP_LOCUS4058 [CAM4516784.1]
  ACLRTO_LOCUS3901 [CAM4516470.1]
  ACLRTP_LOCUS10164 [CAM4582812.1]
  ACLRTO_LOCUS9182 [CAM4575820.1]
GT64
  ACLRTO_LOCUS10958 [CAM4592445.1]
  ACLRTP_LOCUS12269 [CAM4602122.1]
GT65
  ACLRTP_LOCUS16255 [CAM4639813.1]
  ACLRTO_LOCUS14343 [CAM4624940.1]
GT66
  ACLRTO_LOCUS18834 [CAM4666337.1]
  ACLRTO_LOCUS3916 [CAM4516693.1]
  ACLRTP_LOCUS21038 [CAM4683608.1]
  ACLRTP_LOCUS4072 [CAM4516993.1]
GT68
  ACLRTO_LOCUS13800 [CAM4619041.1]
  ACLRTP_LOCUS15633 [CAM4633292.1]
GT76
  ACLRTP_LOCUS19885 [CAM4672895.1]
  ACLRTO_LOCUS17746 [CAM4656410.1]
GT90
  ACLRTO_LOCUS1320 [CAM4419956.1]
  ACLRTP_LOCUS1466 [CAM4421499.1]
GT92
  ACLRTP_LOCUS19026 [CAM4664886.1]
  ACLRTO_LOCUS16884 [CAM4648038.1]
GT98
  ACLRTP_LOCUS15947 [CAM4636709.1]
  ACLRTO_LOCUS3792 [CAM4514691.1]
  ACLRTP_LOCUS3950 [CAM4515064.1]
  ACLRTO_LOCUS14071 [CAM4622057.1]
  ACLRTO_LOCUS3108 [CAM4498822.1]
  ACLRTP_LOCUS3254 [CAM4498949.1]
GT105
  ACLRTP_LOCUS883 [CAM4383048.1]
  ACLRTO_LOCUS2303 [CAM4468546.1]
  ACLRTP_LOCUS2441 [CAM4468905.1]
  ACLRTP_LOCUS2454 [CAM4469443.1]
  ACLRTO_LOCUS850 [CAM4385312.1]
  ACLRTO_LOCUS1916 (fragment) [CAM4451360.1]
  ACLRTP_LOCUS2051 (fragment) [CAM4451497.1]
  ACLRTO_LOCUS2315 [CAM4469007.1]
GT109
  ACLRTO_LOCUS7579 [CAM4559568.1]
  ACLRTP_LOCUS8185 [CAM4563284.1]
GT110
  ACLRTO_LOCUS2403 [CAM4472431.1]
  ACLRTP_LOCUS2546 [CAM4473067.1]
GT117
  ACLRTP_LOCUS9975 [CAM4579793.1]
  ACLRTO_LOCUS9038 [CAM4573189.1]
GTnc
  ACLRTP_LOCUS893 [CAM4383447.1]
  ACLRTP_LOCUS24018 [CAM4708571.1]
  ACLRTP_LOCUS19531 [CAM4669672.1]
  ACLRTO_LOCUS11609 [CAM4598892.1]
  ACLRTO_LOCUS21433 [CAM4691086.1]
  ACLRTO_LOCUS583 [CAM4364083.1]
  ACLRTO_LOCUS859 [CAM4385796.1]
  ACLRTP_LOCUS537 [CAM4357962.1]
  ACLRTO_LOCUS17397 [CAM4653180.1]
  ACLRTP_LOCUS13026 [CAM4609285.1]
PLnc
  ACLRTO_LOCUS3410 [CAM4506560.1]
  ACLRTO_LOCUS5009 [CAM4533421.1]
  ACLRTP_LOCUS3560 [CAM4506862.1]
  ACLRTP_LOCUS5145 [CAM4533373.1]
CE9
  ACLRTO_LOCUS12673 [CAM4608612.1]
  ACLRTP_LOCUS14268 [CAM4620713.1]
CE20
  ACLRTO_LOCUS18823 (fragment) [CAM4666249.1]
  ACLRTP_LOCUS21027 (fragment) [CAM4683508.1]
CBM20
  ACLRTO_LOCUS6028 [CAM4544808.1]
  ACLRTO_LOCUS5738 [CAM4540410.1]
  ACLRTP_LOCUS5928 [CAM4540789.1]
  ACLRTO_LOCUS5158 (fragment) [CAM4534911.1]
  ACLRTP_LOCUS6216 [CAM4545232.1]
  ACLRTP_LOCUS5294 (fragment) [CAM4534855.1]
CBM21
  ACLRTP_LOCUS3693 [CAM4509879.1]
  ACLRTO_LOCUS3547 [CAM4509667.1]
  ACLRTO_LOCUS5933 [CAM4543934.1]
  ACLRTP_LOCUS16386 [CAM4640836.1]
  ACLRTO_LOCUS14903 [CAM4629552.1]
  ACLRTP_LOCUS23128 [CAM4701348.1]
  ACLRTP_LOCUS16878 [CAM4645217.1]
  ACLRTP_LOCUS16022 [CAM4637363.1]
  ACLRTO_LOCUS20631 [CAM4683549.1]
  ACLRTO_LOCUS10011 [CAM4582783.1]
  ACLRTP_LOCUS2600 [CAM4474936.1]
  ACLRTP_LOCUS11108 [CAM4590916.1]
  ACLRTO_LOCUS14465 [CAM4625998.1]
  ACLRTO_LOCUS19581 [CAM4673910.1]
  ACLRTO_LOCUS2458 [CAM4474447.1]
  ACLRTP_LOCUS21948 (fragment) [CAM4691722.1]
  ACLRTP_LOCUS6071 [CAM4543936.1]
CBM47
  ACLRTO_LOCUS2892 (fragment) [CAM4492697.1]
  ACLRTP_LOCUS3041 [CAM4492869.1]
  ACLRTP_LOCUS2336 (fragment) [CAM4464559.1]
  ACLRTO_LOCUS2196 (fragment) [CAM4464151.1]
  ACLRTO_LOCUS2893 [CAM4492729.1]
  ACLRTP_LOCUS3042 [CAM4492906.1]
CBM47+CBM47
  ACLRTO_LOCUS2195 [CAM4464106.1]
  ACLRTP_LOCUS2335 [CAM4464515.1]
CBM48
  ACLRTP_LOCUS12026 [CAM4600114.1]
  ACLRTP_LOCUS18271 [CAM4658183.1]
  ACLRTO_LOCUS10763 [CAM4590686.1]
  ACLRTO_LOCUS16224 [CAM4641893.1]
CBM48+GH13
  ACLRTP_LOCUS1450 (fragment) [CAM4420501.1]
  ACLRTO_LOCUS1302 (fragment) [CAM4419036.1]
CBM50
  ACLRTO_LOCUS12947 [CAM4611004.1]
  ACLRTO_LOCUS19909 [CAM4676972.1]
  ACLRTP_LOCUS14593 [CAM4623632.1]
  ACLRTP_LOCUS22348 [CAM4694930.1]
CBM57
  ACLRTP_LOCUS18294 [CAM4658388.1]
  ACLRTO_LOCUS16247 [CAM4642100.1]

Together, these records describe Lepidochelys olivacea isolate rLepOli2.